Organism: Rattus norvegicus (translated from human by orthology)

Regulation collected from pathway and interaction resources:
1. Csnk2a2 acts on [this gene product] [HPRD, NetworKIN, PhosphoPoint, PhosphoSite, phosphoELM; PMID 11486042, 17570479]
2. Csnk2a1 (Casein kinase II subunit alpha) acts on [this gene product] [HPRD, PhosphoSite, phosphoELM; PMID 11486042]
3. Gtf2h1 activates [this gene product] [HINT, Wang; PMID 34268577]
4. Signalling regulators without a cited paper, each activates [this gene product]: A0A0G2JXM2, A6IBW0, Cdk9, Ercc2, Gtf2h3, Nfia, Nfic, Nfix, Ssb, Ssbl1 [Wang]
5. Phosphorylation at Ser2 by Csnk2a2 [HPRD, KEA, PhosphoSite, phosphoELM; PMID 11486042, 17570479]; Csnk2a1 [HPRD, KEA, PhosphoSite, phosphoELM; PMID 11486042]
6. Binding partners, no direction known: A0A8I6A2X2 [HINT, Wang; PMID 33961781, 35271311]; A6I8T2 [HINT, Wang; PMID 26496610, 33961781, 35271311]; A6J085 [HINT, Wang; PMID 26496610, 33961781, 35271311]; A6J9V4 [HINT, Wang; PMID 26496610, 33961781, 35271311]; A6JCV0 [HINT, Wang; PMID 26496610, 27193682, 31110295, 33707221, 33767390, 33961781, 35271311]; A6JS83 [HINT, Wang; PMID 26496610, 33961781, 35271311]; A6K758 [HINT, Wang; PMID 26496610, 33961781, 35271311]; F1LZN9 [HINT, Wang; PMID 35271311, 9201987]; Gtf2f1 [HINT, Wang; PMID 26496610, 35271311]; Med26 [HINT, SPIKE; PMID 15175163, 21729782, 17145710]; Polr2c [HINT, HPRD, Wang; PMID 26496610, 33961781, 35271311, 9201987]; Polr2e [HINT, HPRD, Wang; PMID 26496610, 27193682, 30190596, 31110295, 33335104, 33558764, 33558766, 33674783, 33707221, 33767390, 33961781, 34671025, 34675218, 34887565, 35271311, 36271492, 37165065, 9201987]; Polr2g [HINT, HPRD, Wang; PMID 26496610, 27193682, 30190596, 31110295, 33707221, 33767390, 33961781, 35271311, 9201987]; Polr2l-ps1 [HINT, Wang; PMID 33961781, 35271311]; Polr2sl1 [HINT, Wang; PMID 33961781, 35271311]; Polr3a [HINT, Wang; PMID 26496610, 33335104, 33558764, 33558766, 33674783, 33961781, 34675218, 35271311, 37165065]; Polr3b [HINT, Wang; PMID 26496610, 33335104, 33558764, 33558766, 33674783, 33961781, 34675218, 35271311, 37165065]; Polr3d [HINT, Wang; PMID 26496610, 33961781, 35271311]; Polr3h [HINT, Wang; PMID 26496610, 33335104, 33558764, 33558766, 33674783, 33961781, 34675218, 35271311, 37165065]

Target: Polr2f
Identifier: O88828
Protein name: DNA-directed RNA polymerases I, II, and III subunit RPABC2